# Biotin metabolism - Neisseria brasiliensis
KEGG pathway nbl00780
Organism: Neisseria brasiliensis (Prokaryotes > Bacteria > Betaproteobacteria > Neisseria)
The steps and any description are KEGG's general ones. This genome's genes are matched to them by orthology.
Class: Metabolism > Metabolism of cofactors and vitamins

[Pimeloyl-ACP biosynthesis, BioC-BioH pathway, malonyl-ACP => pimeloyl-ACP (module M00572, complete in this genome)]
(1) Malonyl-[acyl-carrier protein] => Malonyl-[acp] methyl ester. S-Adenosyl-L-methionine + Malonyl-[acyl-carrier protein] <=> S-Adenosyl-L-homocysteine + Malonyl-[acp] methyl ester (R09543, EC 2.1.1.197). Catalysed by malonyl-CoA O-methyltransferase: bioC (GJV52_03435), GJV52_05215.
(2) Malonyl-[acp] methyl ester => 3-Ketoglutaryl-[acp] methyl ester. Malonyl-[acp] methyl ester + Malonyl-[acyl-carrier protein] <=> 3-Ketoglutaryl-[acp] methyl ester + CO2 + Acyl-carrier protein (R10115, EC 2.3.1.179). Catalysed by 3-oxoacyl-[acyl-carrier-protein] synthase II: fabF (GJV52_07210).
(3) 3-Ketoglutaryl-[acp] methyl ester => 3-Hydroxyglutaryl-[acp] methyl ester. 3-Ketoglutaryl-[acp] methyl ester + NADPH + H+ <=> 3-Hydroxyglutaryl-[acp] methyl ester + NADP+ (R10116, EC 1.1.1.100). Catalysed by 3-oxoacyl-[acyl-carrier protein] reductase: fabG (GJV52_07355).
(4) 3-Hydroxyglutaryl-[acp] methyl ester => Enoylglutaryl-[acp] methyl ester. 3-Hydroxyglutaryl-[acp] methyl ester <=> Enoylglutaryl-[acp] methyl ester + H2O (R10117, EC 4.2.1.59). Catalysed by 3-hydroxyacyl-[acyl-carrier-protein] dehydratase: fabZ (GJV52_04775).
(5) Enoylglutaryl-[acp] methyl ester => Glutaryl-[acp] methyl ester. Enoylglutaryl-[acp] methyl ester + NADPH + H+ <=> Glutaryl-[acp] methyl ester + NADP+ (R10118, EC 1.3.1.10). Catalysed by enoyl-[acyl-carrier protein] reductase I: fabI (GJV52_04365).
(6) Glutaryl-[acp] methyl ester => 3-Ketopimeloyl-[acp] methyl ester. Glutaryl-[acp] methyl ester + Malonyl-[acyl-carrier protein] <=> 3-Ketopimeloyl-[acp] methyl ester + CO2 + Acyl-carrier protein (R10119, EC 2.3.1.179). Catalysed by 3-oxoacyl-[acyl-carrier-protein] synthase II: fabF.
(7) 3-Ketopimeloyl-[acp] methyl ester => 3-Hydroxypimeloyl-[acp] methyl ester. 3-Ketopimeloyl-[acp] methyl ester + NADPH + H+ <=> 3-Hydroxypimeloyl-[acp] methyl ester + NADP+ (R10120, EC 1.1.1.100). Catalysed by 3-oxoacyl-[acyl-carrier protein] reductase: fabG.
(8) 3-Hydroxypimeloyl-[acp] methyl ester => Enoylpimeloyl-[acp] methyl ester. 3-Hydroxypimeloyl-[acp] methyl ester <=> Enoylpimeloyl-[acp] methyl ester + H2O (R10121, EC 4.2.1.59). Catalysed by 3-hydroxyacyl-[acyl-carrier-protein] dehydratase: fabZ.
(9) Enoylpimeloyl-[acp] methyl ester => Pimeloyl-[acyl-carrier protein] methyl ester. Enoylpimeloyl-[acp] methyl ester + NADPH + H+ <=> Pimeloyl-[acyl-carrier protein] methyl ester + NADP+ (R10122, EC 1.3.1.10). Catalysed by enoyl-[acyl-carrier protein] reductase I: fabI.
(10) Pimeloyl-[acyl-carrier protein] methyl ester => Pimeloyl-[acyl-carrier protein]. Pimeloyl-[acyl-carrier protein] methyl ester + H2O <=> Pimeloyl-[acyl-carrier protein] + Methanol (R09725, EC 3.1.1.85). Catalysed by pimeloyl-[acyl-carrier protein] methyl ester esterase: bioH (GJV52_05210); pimeloyl-[acyl-carrier protein] methyl ester esterase: GJV52_03430.

[Biotin biosynthesis, pimeloyl-ACP/CoA => biotin (module M00123, complete in this genome)]
(1) Pimeloyl-[acyl-carrier protein] => 8-Amino-7-oxononanoate. Pimeloyl-[acyl-carrier protein] + L-Alanine <=> 8-Amino-7-oxononanoate + Acyl-carrier protein + CO2 (R10124, EC 2.3.1.47). Catalysed by 8-amino-7-oxononanoate synthase: GJV52_03425.
(2) New starting compound: Pimeloyl-CoA => 8-Amino-7-oxononanoate. Pimeloyl-CoA + L-Alanine <=> 8-Amino-7-oxononanoate + CoA + CO2 (R03210, EC 2.3.1.47). Catalysed by 8-amino-7-oxononanoate synthase: GJV52_03425.
(3) 8-Amino-7-oxononanoate => 7,8-Diaminononanoate. S-Adenosyl-L-methionine + 8-Amino-7-oxononanoate <=> S-Adenosyl-4-methylthio-2-oxobutanoate + 7,8-Diaminononanoate (R03231, EC 2.6.1.62). Catalysed by adenosylmethionine---8-amino-7-oxononanoate aminotransferase: GJV52_03420.
(4) 7,8-Diaminononanoate => Dethiobiotin. ATP + 7,8-Diaminononanoate + CO2 <=> ADP + Orthophosphate + Dethiobiotin (R03182, EC 6.3.3.3). Catalysed by dethiobiotin synthetase: bioD (GJV52_03440).
(5) Dethiobiotin => Biotin. Dethiobiotin + Sulfur donor + 2 S-Adenosyl-L-methionine + 2 e- + 2 H+ <=> Biotin + 2 L-Methionine + 2 5'-Deoxyadenosine (R01078, EC 2.8.1.6). Catalysed by biotin synthase: bioB (GJV52_11615).

[Further reactions]
* 8-Amino-7-(carboxyamino)nonanoate => Dethiobiotin. 8-Amino-7-(carboxyamino)nonanoate + ATP <=> Dethiobiotin + ADP + Orthophosphate (R12934, EC 6.3.3.3). Catalysed by dethiobiotin synthetase: bioD.
* Biotin => Biotinyl-5'-AMP. ATP + Biotin <=> Diphosphate + Biotinyl-5'-AMP (R01074, EC 6.3.4.15). Catalysed by biotin---[acetyl-CoA-carboxylase] ligase / type III pantothenate kinase: GJV52_03985.
* Biotinyl-5'-AMP => Holo-[carboxylase]. Biotinyl-5'-AMP + Apo-[carboxylase] <=> AMP + Holo-[carboxylase] (R05145, EC 6.3.4.15). Catalysed by biotin---[acetyl-CoA-carboxylase] ligase / type III pantothenate kinase: GJV52_03985.

[Modules complete in this genome]
* Biotin biosynthesis, pimeloyl-ACP/CoA => biotin (M00123)
* Pimeloyl-ACP biosynthesis, BioC-BioH pathway, malonyl-ACP => pimeloyl-ACP (M00572)
